MapMan bin: Cell cycle organisation > mitosis and meiosis > chromosome segregation > kinetochore proteins > NDC80 outer kinetochore complex > component SPC25
Species: Eragrostis curvula
Database: MapMan bin assignment (PLAZA 5.0)
Identifier: 13.3.2.3.2.3
Parent bin: Cell cycle organisation > mitosis and meiosis > chromosome segregation > kinetochore proteins > NDC80 outer kinetochore complex

Genes assigned to this bin (3):
- EJB05_34419
- EJB05_32206
- EJB05_19013
